Organism: Mus musculus

Inferred computationally, by protein orthology, from the curated human pathway; names of forms and residue numbers follow that pathway's proteins.

Steps in order:

Step 1: Phospholipase C-gamma1 binds to the activated EGF receptor
Inputs: PLCG1 [cytosol] + EGF-like ligands:p-6Y EGFR dimer [plasma membrane]
Outputs: EGF-like ligands:p-6Y-EGFR:PLCG1 [plasma membrane]
Where:
  EGF-like ligands:p-6Y EGFR dimer = complex of 2 p-6Y-EGFR (Egfr), 2 EGF-like ligands
  p-6Y-EGFR (Egfr): with O4'-phospho-L-tyrosine at 1016, O4'-phospho-L-tyrosine at 1069, O4'-phospho-L-tyrosine at 1092, O4'-phospho-L-tyrosine at 1110, O4'-phospho-L-tyrosine at 1172, O4'-phospho-L-tyrosine at 1197
  EGF-like ligands = any of EGF(971-1023), TGFA(40-89), AREG, EPGN(23-154), BTC(32-111), EREG(63-108), Hbegf(63-148)
  EGF-like ligands:p-6Y-EGFR:PLCG1 = complex of PLCG1, EGF-like ligands:p-6Y EGFR dimer
Evidence (PubMed): 2153914, 2472219
Follows, from another pathway: EGFR autophosphorylation; Phosphorylation of EGFR by SRC kinase
Followed by: step 2

Step 2: EGFR activates PLC-gamma1 by phosphorylation
Inputs: 4 ATP [cytosol] + EGF-like ligands:p-6Y-EGFR:PLCG1 [plasma membrane]
Outputs: EGF-like ligand:p-6Y-EGFR:p-Y472,771,783,1254-PLCG1 [plasma membrane] + 4 ADP [cytosol]
Catalysed by: EGF-like ligands:p-6Y-EGFR:PLCG1 [plasma membrane], protein tyrosine kinase activity (active unit: p-6Y-EGFR (Egfr)) (EC 2.7.10.2)
Where:
  EGF-like ligand:p-6Y-EGFR:p-Y472,771,783,1254-PLCG1 = complex of p-4Y-PLCG1 (Plcg1), EGF-like ligands:p-6Y EGFR dimer
  p-4Y-PLCG1 (Plcg1): with O4'-phospho-L-tyrosine at 472, O4'-phospho-L-tyrosine at 771, O4'-phospho-L-tyrosine at 783, O4'-phospho-L-tyrosine at 1253
Evidence (PubMed): 1689311, 2472219
Followed by: step 3

Step 3: Active PLC-gamma1 dissociates from EGFR
Inputs: EGF-like ligand:p-6Y-EGFR:p-Y472,771,783,1254-PLCG1
Outputs: p-4Y-PLCG1 (Plcg1) + EGF-like ligands:p-6Y EGFR dimer
Takes place in: plasma membrane
Evidence (PubMed): 10579907

Members (9): Areg, Btc, Egf, Egfr, Epgn, Ereg, Hbegf, Plcg1, Tgfa

Pathway: EGFR interacts with phospholipase C-gamma
Reactome R-MMU-212718; GO: signal transduction (GO:0007165)

Part of: Signaling by EGFR

Evidence (PubMed): 1501243